UMP biosynthesis via de novo pathway in Erythrobacter neustonensis

Class: Pyrimidine metabolism. Proteins placed by automatic annotation (unreviewed entries).

Sub-pathway: (S)-dihydroorotate from bicarbonate
Step 1 of 3: carbamoyl-phosphate synthase (glutamine-hydrolyzing) (EC 6.3.5.5); glutaminase (EC 3.5.1.2). Genes: carA (A9D12_11825, A0A192D6V8)
  hydrogencarbonate + L-glutamine + 2 ATP + H2O = carbamoyl phosphate + L-glutamate + 2 ADP + phosphate + 2 H(+) [RHEA:18633]
  L-glutamine + H2O = L-glutamate + NH4(+) [RHEA:15889]
Step 1 of 3: carbamoyl-phosphate synthase (glutamine-hydrolyzing) (EC 6.3.5.5); carbamoyl-phosphate synthase (ammonia) (EC 6.3.4.16). Genes: carB (A9D12_11830, A0A192D5Y5)
  hydrogencarbonate + L-glutamine + 2 ATP + H2O = carbamoyl phosphate + L-glutamate + 2 ADP + phosphate + 2 H(+) [RHEA:18633]
  hydrogencarbonate + NH4(+) + 2 ATP = carbamoyl phosphate + 2 ADP + phosphate + 2 H(+) [RHEA:18029]
Step 2 of 3: aspartate carbamoyltransferase (EC 2.1.3.2). Genes: pyrB (A9D12_01955, A0A192D1A7)
  carbamoyl phosphate + L-aspartate = N-carbamoyl-L-aspartate + phosphate + H(+) [RHEA:20013]
Step 3 of 3: dihydroorotase (EC 3.5.2.3). Genes: pyrC (A9D12_09885, A0A192D552)
  (S)-dihydroorotate + H2O = N-carbamoyl-L-aspartate + H(+) [RHEA:24296]

Sub-pathway: orotate from (S)-dihydroorotate (quinone route)
Step 1 of 1: dihydroorotate dehydrogenase (quinone) (EC 1.3.5.2). Genes: pyrD (A9D12_05050, A0A192D2T7)
  (S)-dihydroorotate + a quinone = orotate + a quinol [RHEA:30187]

Sub-pathway: UMP from orotate
Step 1 of 2: orotate phosphoribosyltransferase (EC 2.4.2.10). Genes: pyrE (A9D12_09770, A0A192D529)
  orotidine 5'-phosphate + diphosphate = orotate + 5-phospho-alpha-D-ribose 1-diphosphate [RHEA:10380]
Step 2 of 2: orotidine-5'-phosphate decarboxylase (EC 4.1.1.23). Genes: pyrF (A9D12_13415, A0A192D7D8)
  orotidine 5'-phosphate + H(+) = UMP + CO2 [RHEA:11596]
